L-kynurenine degradation in Solimicrobium silvestre

Class: Amino-acid degradation. Proteins placed by automatic annotation (unreviewed entries).

Sub-pathway: L-alanine and anthranilate from L-kynurenine
Step 1 of 1: kynureninase (EC 3.7.1.3). Genes: kynU (S2091_4403, A0A2S9GT67)
  3-hydroxy-L-kynurenine + H2O = 3-hydroxyanthranilate + L-alanine + H(+) [RHEA:25143]
  L-kynurenine + H2O = anthranilate + L-alanine + H(+) [RHEA:16813]
